Sulfur metabolism in Campylobacter fetus subsp venerealis NCTC 10354
Subsystem of AGORA2 Campylobacter fetus subsp venerealis NCTC 10354, a genome-scale metabolic model of Campylobacter fetus subsp venerealis NCTC 10354, version 2.01. It holds 5 reactions and 7 genes.

1. thiol-containing-reductant:hydroperoxide oxidoreductase
   2 Aryl thiol + Hydroperoxide <=> Water + alcohol + Oxidized thiol-containing reductant (R-S-S-R)  (cytosol)
   Genes: WP_029662417.1 or GZ985_RS03125

2. 2-mercaptoethanesulfonate,acetoacetate:NADP+ oxidoreductase
   Acetoacetate + Coenzyme M + Nicotinamide adenine dinucleotide phosphate <=> Carbon dioxide + Nicotinamide adenine dinucleotide phosphate - reduced + 2-(2-Oxopropylthio)ethanesulfonate  (cytosol)
   Genes: trxB

3. 3-Phosphoadenylylsulfate:triglucosyl-1-O-alkyl-2-O-acylglycerol 6-sulfotransferase
   alpha-D-Glucosyl-1,6-alpha-D-glucosyl-1,6-alpha-D-glucosyl-1,3-1-O- alkyl-2-O-acylglycerol + Phosphoadenosine phosphosulfate <=> 6-Sulfo-alpha-D-glucosyl-1,6-alpha-D-glucosyl-1,6-alpha-D-glucosyl- 1,3-1-O-alkyl-2-O-acylglycerol + proton + adenosine 3,5-bismonophosphate(4-)  (cytosol)
   Genes: WP_035169169.1

4. Thioredoxin reductase (EC 1.8.1.9)
   proton + Nicotinamide adenine dinucleotide phosphate - reduced + Oxidized thioredoxin <=> Nicotinamide adenine dinucleotide phosphate + Reduced thioredoxin  (cytosol)
   Genes: CFV354_RS03555 or CFV354_RS01785

5. Thiosulfate thiol sulfurtransferase
   2 Reduced glutathione + thiosulfate(2-) <=> Oxidized glutathione + Hydrogen sulfide + Sulfite  (cytosol)
   Genes: CFV354_RS09090